Isopentenyl diphosphate biosynthesis via mevalonate pathway in Cladophialophora psammophila CBS 110553

Class: Isoprenoid biosynthesis. Proteins placed by automatic annotation (unreviewed entries).

Sub-pathway: isopentenyl diphosphate from (R)-mevalonate
Step 1 of 3: mevalonate kinase (EC 2.7.1.36). Genes: A1O5_12271 (W9W321)
  (R)-mevalonate + ATP = (R)-5-phosphomevalonate + ADP + H(+) [RHEA:17065]
Step 2 of 3: phosphomevalonate kinase (EC 2.7.4.2). Genes: A1O5_01974 (W9X4Z0)
  (R)-5-phosphomevalonate + ATP = (R)-5-diphosphomevalonate + ADP [RHEA:16341]
Step 3 of 3: diphosphomevalonate decarboxylase (EC 4.1.1.33). Genes: A1O5_08727 (W9WIZ0)
  (R)-5-diphosphomevalonate + ATP = isopentenyl diphosphate + ADP + CO2 + phosphate [RHEA:23732]

Not placed at a step:
Other members. Genes: A1O5_04550 (W9WV25)
